Murein Recycling in Corynebacterium callunae DSM 20147
Subsystem of EMBL GEMs Corynebacterium callunae DSM 20147, a genome-scale metabolic model of Corynebacterium callunae DSM 20147. It holds 8 reactions and 3 genes.
The model file names no subsystems; reactions are grouped by the subsystem or pathway that their identifiers have in BiGG, VMH, KEGG or MetaCyc, so a group may be only a fragment of its pathway.

- D-Alanyl-D-alanine + H2O → 2 D-Alanine in the cytosol. D-alanine-D-alanine dipeptidase (EC 3.4.13.22), encoded by WP_015650515.1.
- H2O + Two disacharide linked murein units, tetrapeptide corsslinked tetrapeptide (A2pm->D-ala) (middle of chain) → Two linked disacharide tetrapeptide murein units (uncrosslinked, middle of chain) in the periplasm. Murein D,D-endopeptidase (murein4px4p) (periplasm), encoded by WP_015652118.1.
- Two linked disacharide tetrapeptide murein units (uncrosslinked, middle of chain) → 2 N-Acetyl-D-glucosamine(anhydrous)N-Acetylmuramyl-tetrapeptide in the periplasm. Murein lytic transglycosylase (murein4p4p) (periplasm), no gene assigned.
- N-Acetyl-D-glucosamine(anhydrous)N-Acetylmuramyl-tetrapeptide + H2O → L-alanine-D-glutamate-meso-2,6-diaminoheptanedioate-D-alanine + N-Acetyl-D-glucosamine(anhydrous)N-Acetylmuramic acid in the periplasm. N-Acetyl-D-glucosamine(anhydrous)N-Acetylmuramyl-tetrapeptide amidase (periplasm), no gene assigned.
- N-Acetyl-D-glucosamine(anhydrous)N-Acetylmuramic acid [periplasm] + H+ [periplasm] → N-Acetyl-D-glucosamine(anhydrous)N-Acetylmuramic acid [cytosol] + H+ [cytosol]. GlcNAc-anhMurNAc transport in via proton symport (periplasm), no gene assigned.
- N-Acetyl-D-glucosamine(anhydrous)N-Acetylmuramic acid + H2O → N-Acetyl-D-glucosamine + 1,6-anhydrous-N-Acetylmuramate in the cytosol. N-Acetyl-D-glucosamine(anhydrous)N-Acetylmuramyl beta -1,4-N-acetylglucosaminidase, encoded by WP_029702981.1.
- N-Acetyl-D-glucosamine + ATP → N-Acetyl-D-glucosamine 6-phosphate + ADP + H+ in the cytosol. N-acetylglucosamine kinase (EC 2.7.1.59), no gene assigned.
- 1,6-anhydrous-N-Acetylmuramate + ATP + H2O → N-acetylmuramate 6-phosphate + ADP + H+ in the cytosol. 1,6-anhydrous-N-Acetylmuramate kinase, no gene assigned.

Genes: WP_029702981.1, WP_015650515.1, WP_015652118.1